MapMan bin: Protein homeostasis > ubiquitin-proteasome system > ubiquitin-fold protein deconjugation > RUB deconjugation > COP9 signalosome complex
Species: Medicago truncatula
Database: MapMan bin assignment (PLAZA 5.0)
Identifier: 19.2.3.3.1
Parent bin: Protein homeostasis > ubiquitin-proteasome system > ubiquitin-fold protein deconjugation > RUB deconjugation
Child terms with annotated genes: Protein homeostasis > ubiquitin-proteasome system > ubiquitin-fold protein deconjugation > RUB deconjugation > COP9 signalosome complex > component CSN1 (3); Protein homeostasis > ubiquitin-proteasome system > ubiquitin-fold protein deconjugation > RUB deconjugation > COP9 signalosome complex > component CSN2 (1); Protein homeostasis > ubiquitin-proteasome system > ubiquitin-fold protein deconjugation > RUB deconjugation > COP9 signalosome complex > component CSN3 (1); Protein homeostasis > ubiquitin-proteasome system > ubiquitin-fold protein deconjugation > RUB deconjugation > COP9 signalosome complex > component CSN4 (1); Protein homeostasis > ubiquitin-proteasome system > ubiquitin-fold protein deconjugation > RUB deconjugation > COP9 signalosome complex > component CSN5 (1); Protein homeostasis > ubiquitin-proteasome system > ubiquitin-fold protein deconjugation > RUB deconjugation > COP9 signalosome complex > component CSN6 (1); Protein homeostasis > ubiquitin-proteasome system > ubiquitin-fold protein deconjugation > RUB deconjugation > COP9 signalosome complex > component CSN7 (1); Protein homeostasis > ubiquitin-proteasome system > ubiquitin-fold protein deconjugation > RUB deconjugation > COP9 signalosome complex > component CSN8 (5)

Protein homeostasis > ubiquitin-proteasome system > ubiquitin-fold protein deconjugation > RUB deconjugation > COP9 signalosome complex > component CSN1 (3):
Medtr6g025300, Medtr7g076160, Medtr8g432630

Protein homeostasis > ubiquitin-proteasome system > ubiquitin-fold protein deconjugation > RUB deconjugation > COP9 signalosome complex > component CSN2 (1):
- Medtr7g087530

Protein homeostasis > ubiquitin-proteasome system > ubiquitin-fold protein deconjugation > RUB deconjugation > COP9 signalosome complex > component CSN3 (1):
Medtr6g023350

Protein homeostasis > ubiquitin-proteasome system > ubiquitin-fold protein deconjugation > RUB deconjugation > COP9 signalosome complex > component CSN4 (1):
Medtr0173s0030

Protein homeostasis > ubiquitin-proteasome system > ubiquitin-fold protein deconjugation > RUB deconjugation > COP9 signalosome complex > component CSN5 (1):
Medtr3g108790

Protein homeostasis > ubiquitin-proteasome system > ubiquitin-fold protein deconjugation > RUB deconjugation > COP9 signalosome complex > component CSN6 (1):
Medtr3g009270

Protein homeostasis > ubiquitin-proteasome system > ubiquitin-fold protein deconjugation > RUB deconjugation > COP9 signalosome complex > component CSN7 (1):
- Medtr7g081735

Protein homeostasis > ubiquitin-proteasome system > ubiquitin-fold protein deconjugation > RUB deconjugation > COP9 signalosome complex > component CSN8 (5):
- Medtr0153s0060
- Medtr0153s0020
- Medtr0153s0030
- Medtr2g007855
- Medtr2g007840
